# Protein translocation > mitochondrion > inner mitochondrion membrane TIM translocation system > component Tim23

Organism: Sequoiadendron giganteum
Source: MapMan bin assignment (PLAZA 5.0)

Genes assigned to this bin (1):
- SEGI_02903

Identifier: 23.2.3.5
Parent bin: Protein translocation > mitochondrion > inner mitochondrion membrane TIM translocation system
